MapMan bin: Cytoskeleton organisation > microtubular network > microtubule dynamics > cortical microtubule organisation > regulatory protein (IPGA)
Species: Phyllostachys edulis
Database: MapMan bin assignment (PLAZA 5.0)
Identifier: 20.1.5.4.3
Parent bin: Cytoskeleton organisation > microtubular network > microtubule dynamics > cortical microtubule organisation

Genes assigned to this bin (4):
PH02Gene22249, PH02Gene14537, PH02Gene04194, PH02Gene31000
